Pentose phosphate pathway in Pyronema omphalodes CBS 100304

Class: Carbohydrate degradation. Proteins placed by automatic annotation (unreviewed entries).

Sub-pathway: D-ribose 5-phosphate from D-ribulose 5-phosphate (non-oxidative stage)
Step 1 of 1: ribose-5-phosphate isomerase (EC 5.3.1.6). Genes: PCON_06066 (U4L8K8), PCON_07119 (U4LD71)
  aldehydo-D-ribose 5-phosphate = D-ribulose 5-phosphate [RHEA:14657]

Sub-pathway: D-glyceraldehyde 3-phosphate and beta-D-fructose 6-phosphate from D-ribose 5-phosphate and D-xylulose 5-phosphate (non-oxidative stage)
Step 2 of 3: transaldolase (EC 2.2.1.2). Genes: PCON_05208 (U4KWP0)
  D-sedoheptulose 7-phosphate + D-glyceraldehyde 3-phosphate = D-erythrose 4-phosphate + beta-D-fructose 6-phosphate [RHEA:17053]

Sub-pathway: D-ribulose 5-phosphate from D-glucose 6-phosphate (oxidative stage)
Step 1 of 3: glucose-6-phosphate dehydrogenase (NADP(+)) (EC 1.1.1.49); glucose-6-phosphate dehydrogenase [NAD(P)(+)] (EC 1.1.1.363). Genes: PCON_09179 (U4LTF4)
  D-glucose 6-phosphate + NADP(+) = 6-phospho-D-glucono-1,5-lactone + NADPH + H(+) [RHEA:15841]
Step 2 of 3: 6-phosphogluconolactonase (EC 3.1.1.31). Genes: PCON_09301 (U4L8N2)
  6-phospho-D-glucono-1,5-lactone + H2O = 6-phospho-D-gluconate + H(+) [RHEA:12556]
Step 3 of 3: phosphogluconate dehydrogenase (NADP(+)-dependent, decarboxylating) (EC 1.1.1.44). Genes: PCON_11964 (U4LK06)
  6-phospho-D-gluconate + NADP(+) = D-ribulose 5-phosphate + CO2 + NADPH [RHEA:10116]

Sub-pathway: D-xylulose 5-phosphate from D-ribulose 5-phosphate (non-oxidative stage)
Step 1 of 1: ribulose-phosphate 3-epimerase (EC 5.1.3.1). Genes: PCON_11120 (U4LHH8)
  D-ribulose 5-phosphate = D-xylulose 5-phosphate [RHEA:13677]

Not placed at a step:
Other members. Genes: PCON_07351 (U4LBS8)
